Organism: Rothia amarae. Proteins placed by automatic annotation (unreviewed entries).

Other members. Genes: mtnN (IDM48_08015, A0A7H2BMZ3)

Pathway: L-methionine biosynthesis via salvage pathway (amino-acid biosynthesis) in Rothia amarae.
